Exchange and demand reactions in Anabaena cylindrica PCC 7122
Subsystem of EMBL GEMs Anabaena cylindrica PCC 7122, a genome-scale metabolic model of Anabaena cylindrica PCC 7122. It holds 106 reactions.

Boundary reactions, extracellular space, both ways: H2O; H+; Bicarbonate; L-Alanine; Chloride; L-Arabinose; Acetaldehyde; Acetate; Choline; Phosphate; Ammonium; D-Alanine; L-Glutamine; Glycine; L-Arginine; Allantoin; Fe3+; L-Lysine; Ornithine; L-Aspartate; Potassium; L-Proline; Butanesulfonate; Butanesulfonate; Butyrate (n-C4:0); Calcium; 1,5-Diaminopentane; Citrate; Magnesium; Mn2+; Co2+; Zinc; CO2; Cu2+; Cyanate; O2; L-Glutamate; Ethanesulfonate; Ethanesulfonate; Fe2+; Enterochelin; Fe-enterobactin; Formamide; Fumarate; D-Glucose 1-phosphate; Alpha-D-Galactose 1-phosphate; Reduced glutathione; Glycerol 3-phosphate; Glycine betaine; Glycogen; Hydrogen sulfide; L-Histidine; 4-Hydroxyphenylacetate; Taurine; L-Isoleucine; Isethionic acid; Isethionate; KDO(2)-lipid IV(A); Lactose; L-Lactate; Maltoheptaose; Two linked disacharide pentapeptide murein units (uncrosslinked, middle of chain); Two disacharide linked murein units, pentapeptide crosslinked tetrapeptide (A2pm->D-ala) (middle of chain); Three disacharide linked murein units (pentapeptide crosslinked tetrapeptide (A2pm->D-ala) tetrapeptide corsslinked tetrapeptide (A2pm->D-ala)) (middle of chain); Two disacharide linked murein units, tetrapeptide corsslinked tetrapeptide (A2pm->D-ala) (middle of chain); Three disacharide linked murein units (tetrapeptide crosslinked tetrapeptide (A2pm->D-ala) & tetrapeptide corsslinked tetrapeptide (A2pm->D-ala)) (middle of chain); Two linked disacharide pentapeptide and tetrapeptide murein units (uncrosslinked, middle of chain); Two linked disacharide tetrapeptide murein units (uncrosslinked, middle of chain); Two linked disacharide tetrapeptide and tripeptide murein units (uncrosslinked, middle of chain); Two linked disacharide pentapeptide and tripeptide murein units (uncrosslinked, middle of chain); Melibiose; L-Methionine; Molybdate; Methanesulfonate; Nitrogen; NMN; Nitrite; N Ribosylnicotinamide C11H15N2O5; Nitrate; Undecaprenyl diphosphate galactose-rhamnose-mannose-abequose-acetyl; Phenylacetic acid; Propionate (n-C3:0); L-Prolinylglycine; Putrescine; Pyridoxine; Sulfate; L-Valine; Spermidine; Salmochelin-S4-Fe-III; Salmochelin-S4; D-Sorbitol; Sulfur; Sulfoacetate; Sulfoacetate; Tetrathionate; Thymine; Thiosulfate; Xanthosine.
Boundary reactions, cytosol, leaves the system: 2-Octaprenyl-6-hydroxyphenol; 4-Hydroxy-benzyl alcohol; 5'-deoxyribose; Aminoacetaldehyde; Bis-molybdopterin guanine dinucleotide; Heme O; Lipoate (protein bound); Siroheme.